Regulon: LOC_Os03g51690 targets (part 2 of 10)
Species: Oryza sativa Japonica Group
Database: PlantRegMap

Genes with the motif in their promoter, continued:
LOC_Os01g64880, LOC_Os09g13940, LOC_Os05g04530, LOC_Os07g36800, LOC_Os11g01090, NAP1;1, LOC_Os01g35550, LOC_Os01g61460, LOC_Os12g09260, LOC_Os09g36710, LOC_Os11g38190, LOC_Os07g15040, LOC_Os01g61310, LOC_Os11g32640, LOC_Os06g16860, LOC_Os03g31110, LOC_Os02g16650, LOC_Os06g36590, LOC_Os05g41560, LOC_Os06g22919, LOC_Os06g11080, LOC_Os04g16070, LOC_Os02g32630, LOC_Os01g06330, LOC_Os12g42300,
LOC_Os12g04160, LOC_Os09g36420, LOC_Os05g07870, LOC_Os09g26210, LOC_Os01g25484, LOC_Os08g20610, LOC_Os01g15029, LOC_Os03g17660, LOC_Os06g39550, LOC_Os01g12990, LOC_Os10g12790, LOC_Os04g41930, LOC_Os06g13890, LOC_Os02g01020, LOC_Os05g17290, LOC_Os06g25240, LOC_Os11g04850, LOC_Os03g20180, LOC_Os03g04330, LOC_Os11g29760, LOC_Os08g27250, LOC_Os03g20700, LOC_Os06g14930, LOC_Os02g30590, LOC_Os01g04100,
LOC_Os03g50190, LOC_Os09g31360, LOC_Os06g51480, LOC_Os04g53420, LOC_Os06g32270, LOC_Os02g38900, LOC_Os02g38470, LOC_Os02g18770, LOC_Os01g43690, LOC_Os03g50510, ChrUn.fgenesh.gene.34, LOC_Os07g37560, LOC_Os07g37020, LOC_Os06g30030, LOC_Os01g61300, LOC_Os12g44320, LOC_Os01g47820, LOC_Os01g41145, LOC_Os05g49510, LOC_Os09g02780, LOC_Os01g53500, LOC_Os07g32820, LOC_Os07g12430, LOC_Os12g16550, LOC_Os02g48110,
LOC_Os05g18010, LOC_Os01g05350, LOC_Os02g28590, LOC_Os06g13810, LOC_Os08g06415, LOC_Os05g31690, LOC_Os07g17740, LOC_Os11g43340, LOC_Os02g07709, LOC_Os11g39380, LOC_Os05g05430, LOC_Os01g42850, LOC_Os10g22370, LOC_Os11g08569, LOC_Os05g39730, LOC_Os04g41270, LOC_Os01g65310, LOC_Os02g10110, LOC_Os03g13560, LOC_Os04g27096, LOC_Os01g27490, LOC_Os10g01150, LOC_Os06g17460, LOC_Os05g50290, LOC_Os07g12720,
LOC_Os05g33260, LOC_Os08g14410, LOC_Os03g07880, LOC_Os06g12780, LOC_Os05g23860, LOC_Os03g30870, LOC_Os08g34210, LOC_Os02g41490, LOC_Os04g52361, LOC_Os01g20870, LOC_Os02g58290, LOC_Os04g27950, LOC_Os03g33580, LOC_Os03g53750, LOC_Os01g03600, LOC_Os01g14750, LOC_Os06g45350, LOC_Os12g24550, LOC_Os09g39754, LOC_Os02g36860, LOC_Os03g44500, LOC_Os06g40360, LOC_Os08g44840, LOC_Os04g53544, LOC_Os07g37200,
LOC_Os11g24220, LOC_Os10g39890, LOC_Os12g01910, LOC_Os05g29974, LOC_Os01g49680, ChrUn.fgenesh.gene.53, LOC_Os03g17590, LOC_Os03g15270, LOC_Os04g51140, LOC_Os01g47230, LOC_Os10g08130, LOC_Os09g31486, LOC_Os03g57410, LOC_Os01g49870, LOC_Os01g31920, LOC_Os12g24240, LOC_Os09g17200, LOC_Os07g16210, LOC_Os04g51190, LOC_Os05g02060, LOC_Os02g13710, LOC_Os02g32610, LOC_Os03g28130, LOC_Os03g10530, LOC_Os06g43560,
LOC_Os05g41450, LOC_Os03g60520, LOC_Os12g16830, LOC_Os10g39670, LOC_Os02g35980, LOC_Os04g41430, LOC_Os07g15090, LOC_Os04g21050, LOC_Os04g17440, LOC_Os04g32020, LOC_Os01g35149, LOC_Os09g08525, LOC_Os05g04380, KIN14I, LOC_Os06g47310, LOC_Os04g56160, LOC_Os09g01160, LOC_Os05g27790, LOC_Os01g68670, LOC_Os07g07220, LOC_Os08g34290, LOC_Os04g08180, LOC_Os01g05560, LOC_Os01g01890, LOC_Os04g04300,
LOC_Os01g54910, LOC_Os04g41200, LOC_Os01g71780, LOC_Os06g06610, LOC_Os02g15820, LOC_Os08g16350, LOC_Os12g02070, LOC_Os02g27190, LOC_Os05g03210, LOC_Os03g47190, LOC_Os03g30670, LOC_Os02g58410, LOC_Os03g21900, LOC_Os04g42110, LOC_Os11g05190, LOC_Os07g42590, LOC_Os01g24930, LOC_Os11g39079, LOC_Os01g64730, LOC_Os03g10650, LOC_Os03g62870, LOC_Os08g27840, LOC_Os08g25080, LOC_Os01g06010, LOC_Os07g26320,
LOC_Os08g20680, LOC_Os12g07480, LOC_Os12g34840, LOC_Os02g40330, LOC_Os03g10670, LOC_Os02g39220, LOC_Os03g25554, LOC_Os11g31650, LOC_Os08g30580, LOC_Os08g30380, LOC_Os08g01440, LOC_Os05g33010, LOC_Os05g02360, LOC_Os05g35230, LOC_Os02g57924, LOC_Os11g12220, LOC_Os02g38200, LOC_Os07g12700, LOC_Os11g01300, LOC_Os10g25110, LOC_Os02g11750, LOC_Os01g68930, LOC_Os09g14630, LOC_Os07g20670, LOC_Os03g57790,
LOC_Os04g55780, LOC_Os05g11630, LOC_Os08g08110, LOC_Os02g34640, LOC_Os04g22340, LOC_Os07g46470, LOC_Os05g10990, LOC_Os04g32390, LOC_Os03g40650, LOC_Os09g15880, LOC_Os01g23400, LOC_Os05g14060, LOC_Os05g12800, LOC_Os04g45750, LOC_Os02g33000, LOC_Os06g34350, LOC_Os05g04740, LOC_Os01g72920, LOC_Os07g38130, LOC_Os01g03930, LOC_Os07g26974, LOC_Os04g57520, LOC_Os01g26039, LOC_Os01g12090, LOC_Os06g35170,
LOC_Os07g01380, LOC_Os02g32990, LOC_Os08g02120, LOC_Os01g72660, LOC_Os05g36140, LOC_Os03g17980, LOC_Os05g04680, LOC_Os09g34960, LOC_Os07g09110, LOC_Os07g17490, LOC_Os11g30640, LOC_Os01g12040, LOC_Os12g37415, LOC_Os07g06410, LOC_Os04g56540, LOC_Os06g25260, LOC_Os04g43700, LOC_Os01g28980, LOC_Os11g04570, LOC_Os04g42910, LOC_Os02g39390, LOC_Os01g54320, LOC_Os04g31860, LOC_Os01g19470, LOC_Os01g04910,
LOC_Os05g13330, LOC_Os02g02350, LOC_Os08g40555, LOC_Os05g01110, LOC_Os04g31690, LOC_Os10g33730, LOC_Os05g22370, LOC_Os10g18310, LOC_Os07g13430, LOC_Os05g42120, LOC_Os07g48570, LOC_Os02g36595, LOC_Os03g18390, LOC_Os12g37730, LOC_Os08g21020, LOC_Os02g45470, LOC_Os08g03825, LOC_Os07g47180, LOC_Os06g16560, LOC_Os10g39910, LOC_Os03g30410, LOC_Os07g11000, LOC_Os04g38740, LOC_Os05g23620, LOC_Os08g33420,
LOC_Os10g40640, LOC_Os01g57968, LOC_Os09g36030, LOC_Os04g40730, LOC_Os09g10960, LOC_Os06g50120, LOC_Os09g07530, LOC_Os03g41390, LOC_Os01g40820, LOC_Os02g51550, LOC_Os02g04320, LOC_Os08g44440, LOC_Os03g63910, LOC_Os02g28630, LOC_Os07g30980, LOC_Os12g02570, LOC_Os09g19960, LOC_Os06g21099, LOC_Os09g02870, LOC_Os10g29502, LOC_Os12g23770, LOC_Os03g52258, LOC_Os08g37904, LOC_Os03g05290, LOC_Os06g44480,
LOC_Os04g46320, LOC_Os09g23740, LOC_Os12g18250, LOC_Os02g32280, LOC_Os02g57140, LOC_Os03g58380, LOC_Os03g39700, LOC_Os01g36970, LOC_Os08g03430, LOC_Os10g28790, LOC_Os07g35390, LOC_Os04g01250, LOC_Os12g35510, LOC_Os12g33280, LOC_Os06g47730, LOC_Os11g05220, LOC_Os07g04330, LOC_Os06g07869, LOC_Os03g59120, LOC_Os03g63010, LOC_Os01g15270, LOC_Os07g18900, LOC_Os04g34080, LOC_Os01g38500, LOC_Os06g30590,
LOC_Os08g41630, LOC_Os03g28190, LOC_Os11g34130, LOC_Os06g29880, LOC_Os02g57360, LOC_Os03g63300, LOC_Os04g07070, LOC_Os01g19000, LOC_Os04g55490, LOC_Os07g38910, LOC_Os06g22640, LOC_Os04g52680, LOC_Os10g32730, LOC_Os06g32080, LOC_Os06g44580, LOC_Os05g31760, LOC_Os10g26720, LOC_Os12g07100, LOC_Os01g15220, LOC_Os12g43370, LOC_Os02g57250, LOC_Os08g41620, LOC_Os06g17960, LOC_Os10g28340, LOC_Os05g45910,
LOC_Os05g37080, LOC_Os05g32910, LOC_Os07g27870, LOC_Os03g16320, LOC_Os03g44600, LOC_Os05g10670, LOC_Os03g11460, LOC_Os01g43360, LOC_Os08g25780, LOC_Os11g37190, LOC_Os02g46520, LOC_Os03g51650, LOC_Os12g32544, LOC_Os07g38350, LOC_Os04g50216, LOC_Os10g25200, LOC_Os01g38840, LOC_Os03g50440, LOC_Os07g04230, LOC_Os11g29990, LOC_Os12g39580, LOC_Os10g08950, LOC_Os12g03080, LOC_Os12g24070, LOC_Os01g15860,
LOC_Os07g04730, LOC_Os11g08590, LOC_Os11g35810, LOC_Os09g26190, LOC_Os05g38950, LOC_Os09g08000, LOC_Os12g31550, LOC_Os12g40910, LOC_Os07g38090, LOC_Os03g62950, LOC_Os12g08380, LOC_Os04g49380, LOC_Os09g09650, LOC_Os08g03440, LOC_Os03g09190, LOC_Os02g20160, LOC_Os11g33462, LOC_Os03g04390, LOC_Os07g37820, LOC_Os02g45770, LOC_Os02g51740, LOC_Os01g62280, LOC_Os07g41640, LOC_Os07g10870, LOC_Os02g26650,
LOC_Os07g35120, LOC_Os06g41000, LOC_Os12g30620, LOC_Os10g33670, LOC_Os02g46370, LOC_Os04g52770, LOC_Os03g11400, LOC_Os06g45410, LOC_Os10g27160, LOC_Os05g51640, LOC_Os11g31900, LOC_Os01g71200, LOC_Os05g39080, LOC_Os07g39710, LOC_Os07g39920, LOC_Os07g39900, LOC_Os02g49260, ChrUn.fgenesh.gene.78, LOC_Os09g24990, LOC_Os06g09130, LOC_Os04g06650, LOC_Os06g20210, LOC_Os12g15600, LOC_Os05g51250, LOC_Os05g51754,
LOC_Os05g48040, LOC_Os06g25090, LOC_Os10g29330, LOC_Os07g39100, LOC_Os07g23720, LOC_Os08g35170, LOC_Os08g27340, LOC_Os12g30740, LOC_Os08g13530, LOC_Os01g44000, LOC_Os01g60389, LOC_Os10g35670, LOC_Os09g27070, LOC_Os09g25650, LOC_Os02g35620, LOC_Os09g21900, LOC_Os03g24770, LOC_Os11g07760, LOC_Os10g41240, LOC_Os11g44490, LOC_Os10g35560, LOC_Os05g39850, LOC_Os04g39540, LOC_Os02g09120, LOC_Os06g47720,
LOC_Os03g10170, LOC_Os01g34740, LOC_Os06g22820, LOC_Os02g36590, LOC_Os10g04625, LOC_Os07g43470, LOC_Os07g25160, LOC_Os03g61890, LOC_Os10g31120, LOC_Os09g31522, LOC_Os03g49640, LOC_Os09g02620, LOC_Os01g08000, LOC_Os07g12810, LOC_Os03g02010, LOC_Os01g39960, LOC_Os10g36190, LOC_Os05g10920, LOC_Os02g37270, LOC_Os08g01720, LOC_Os06g02100, LOC_Os06g50480, LOC_Os04g12280, ChrSy.fgenesh.gene.6, LOC_Os03g06740,
LOC_Os02g47460, LOC_Os02g58554, LOC_Os05g30930, LOC_Os12g19270, LOC_Os04g21420, LOC_Os10g02630, LOC_Os01g42320, LOC_Os01g66110, LOC_Os02g09590, LOC_Os04g48050, LOC_Os09g01960, LOC_Os03g22570, LOC_Os02g04340, LOC_Os05g10680, LOC_Os08g34249, LOC_Os04g32480, LOC_Os11g42670, LOC_Os06g20760, LOC_Os04g02450, LOC_Os09g37100, LOC_Os05g46140, LOC_Os01g46830, LOC_Os07g16840, LOC_Os05g18720, LOC_Os05g04640,
LOC_Os06g41510, LOC_Os08g45230, LOC_Os09g14240, ChrSy.fgenesh.gene.12, LOC_Os11g32400, LOC_Os07g11980, LOC_Os04g54720, LOC_Os11g09200, LOC_Os01g35420, LOC_Os07g29640, LOC_Os03g27120, LOC_Os02g37960, LOC_Os02g50650, LOC_Os01g05180, LOC_Os04g08450, LOC_Os12g08150, LOC_Os11g08490, LOC_Os03g05820, LOC_Os04g49730, LOC_Os12g06910, LOC_Os09g14400, LOC_Os12g23690, LOC_Os08g39460, LOC_Os04g37530, LOC_Os02g15110,
LOC_Os05g38070, LOC_Os07g25310, LOC_Os04g45990, LOC_Os01g60750, LOC_Os03g43470, LOC_Os10g20050, LOC_Os02g49080, LOC_Os06g42730, LOC_Os06g01480, LOC_Os07g03640, LOC_Os07g08480, LOC_Os11g08090, LOC_Os05g20954, LOC_Os03g50720, LOC_Os07g09370, LOC_Os08g33100, LOC_Os05g51850, LOC_Os06g08810, LOC_Os03g64110, LOC_Os10g41090, ChrSy.fgenesh.gene.82, LOC_Os08g40500, LOC_Os06g08005, LOC_Os09g07560, LOC_Os11g27850,
LOC_Os12g18630, LOC_Os11g10810, LOC_Os04g14080, LOC_Os02g28040, LOC_Os05g46220, LOC_Os09g37580, LOC_Os02g01332, LOC_Os11g38470, LOC_Os01g02200, LOC_Os04g49920, LOC_Os10g17570, LOC_Os05g39680, ASA2, LOC_Os08g24182, LOC_Os07g04450, LOC_Os05g40810, LOC_Os03g49900, LOC_Os12g25210, LOC_Os08g20644, LOC_Os04g24410, LOC_Os03g21270, LOC_Os06g01980, LOC_Os04g58530, LOC_Os07g25360, LOC_Os05g33700,
LOC_Os06g01400, LOC_Os02g32570, LOC_Os04g57930, LOC_Os01g72205, LOC_Os03g04350, LOC_Os10g10160, LOC_Os08g03280, LOC_Os12g01190, LOC_Os10g28070, LOC_Os10g29100, LOC_Os12g03350, LOC_Os05g23393, LOC_Os06g22280, LOC_Os02g13950, LOC_Os02g50930, LOC_Os12g04424, LOC_Os07g01770, LOC_Os02g12654, LOC_Os11g26840, LOC_Os03g42820, LOC_Os02g47970, LOC_Os04g58830, LOC_Os02g03560, LOC_Os11g03990, LOC_Os03g63210,
LOC_Os02g47230, LOC_Os03g14810, LOC_Os02g39870, LOC_Os11g04340, LOC_Os04g40270, LOC_Os03g58650, LOC_Os08g06720, LOC_Os12g07260, LOC_Os07g29700, LOC_Os02g52870, LOC_Os11g47190, LOC_Os01g13770, LOC_Os12g03980, LOC_Os05g10220, LOC_Os01g62570, LOC_Os11g29050, LOC_Os12g35090, LOC_Os08g14550, LOC_Os12g14030, LOC_Os01g59250, LOC_Os11g35650, LOC_Os01g10530, LOC_Os11g07470, LOC_Os01g05420, LOC_Os06g38400,
LOC_Os12g05070, LOC_Os05g05240, LOC_Os02g51030, LOC_Os10g01080, LOC_Os10g30900, LOC_Os11g14280, LOC_Os06g40440, LOC_Os06g42800, LOC_Os01g14380, LOC_Os06g32770, LOC_Os05g18170, LOC_Os11g12040, LOC_Os03g38880, LOC_Os03g24460, LOC_Os07g41320, LOC_Os09g21340, LOC_Os06g32340, LOC_Os07g33040, LOC_Os05g44410, LOC_Os02g47550, LOC_Os06g03600, LOC_Os12g41962, LOC_Os11g32630, LOC_Os03g21480, LOC_Os01g63150,
LOC_Os07g29594, LOC_Os01g47940, LOC_Os05g17650, LOC_Os03g53450, LOC_Os10g39850, LOC_Os08g28580, LOC_Os06g07270, LOC_Os02g33050, LOC_Os06g33130, LOC_Os01g01440, LOC_Os01g10030, LOC_Os12g02430, LOC_Os09g24320, LOC_Os09g24850, LOC_Os09g21802, LOC_Os12g08530, LOC_Os09g39130, LOC_Os08g25670, LOC_Os12g26650, LOC_Os06g14340, LOC_Os01g21450, LOC_Os03g06760, LOC_Os09g12260, LOC_Os07g24050, LOC_Os12g29330,
LOC_Os11g05140, LOC_Os06g41350, LOC_Os02g49070, LOC_Os10g33570, LOC_Os12g01955, LOC_Os11g27390, LOC_Os01g14040, LOC_Os04g38310, LOC_Os06g08884, LOC_Os03g02670, LOC_Os09g32450, LOC_Os08g02600, LOC_Os06g03330, LOC_Os02g15480, LOC_Os12g28330, LOC_Os02g48330, LOC_Os01g66330, LOC_Os07g26730, LOC_Os01g15590, LOC_Os01g37600, LOC_Os03g30440, LOC_Os05g37490, LOC_Os10g20470, LOC_Os11g29670, LOC_Os02g13810,
LOC_Os01g13590, LOC_Os02g32040, LOC_Os07g41370, LOC_Os05g32200, LOC_Os02g25580, LOC_Os05g10250, LOC_Os07g43580, LOC_Os01g03860, LOC_Os12g08620, LOC_Os01g18340, LOC_Os01g28930, LOC_Os02g21240, LOC_Os12g17310, LOC_Os06g40120, LOC_Os06g01140, LOC_Os09g01210, LOC_Os01g24180, LOC_Os12g02550, LOC_Os10g26850, LOC_Os04g16580, LOC_Os08g37345, LOC_Os06g43160, LOC_Os08g11900, LOC_Os05g12260, LOC_Os01g06420,
LOC_Os10g30640, LOC_Os03g16718, LOC_Os11g05930, LOC_Os08g15960, LOC_Os03g40160, LOC_Os03g57160, LOC_Os02g25750, LOC_Os09g12180, LOC_Os04g11610, LOC_Os10g11400, LOC_Os02g11020, LOC_Os05g42170, LOC_Os11g24070, LOC_Os12g25120, LOC_Os08g32220, LOC_Os09g33830, LOC_Os11g26130, LOC_Os01g73810, LOC_Os02g36250, LOC_Os09g11440, LOC_Os02g04910, LOC_Os11g37560, LOC_Os06g15180, LOC_Os04g13970, LOC_Os02g09080,
LOC_Os12g41930, LOC_Os12g03710, LOC_Os09g07150, LOC_Os05g14960, LOC_Os07g29580, LOC_Os02g44630, LOC_Os03g57940, LOC_Os01g66690, LOC_Os12g29660, LOC_Os12g02280, LOC_Os05g05630, LOC_Os02g29464, LOC_Os03g45480, LOC_Os12g44280, LOC_Os01g72200, LOC_Os08g42470, LOC_Os02g05410, LOC_Os03g44850, LOC_Os03g18910, LOC_Os02g22600, LOC_Os07g19290, LOC_Os02g52930, LOC_Os01g46700, LOC_Os01g06540, LOC_Os10g17120,
LOC_Os07g48810, LOC_Os03g01910, LOC_Os08g43240, LOC_Os03g53400, LOC_Os01g67430, LOC_Os03g19850, LOC_Os06g39530, LOC_Os09g25950, LOC_Os09g01370, LOC_Os08g22130, LOC_Os05g30860, LOC_Os06g47290, LOC_Os03g21530, LOC_Os02g13980, LOC_Os03g57740, LOC_Os10g08430, LOC_Os11g36490, LOC_Os06g49640, LOC_Os07g18810, LOC_Os02g24340, LOC_Os12g02180, LOC_Os02g44140, LOC_Os03g59940, LOC_Os11g09610, LOC_Os06g02660,
LOC_Os06g48920, LOC_Os08g28870, LOC_Os10g40120, LOC_Os06g19660, LOC_Os03g24610, LOC_Os01g21970, LOC_Os01g13000, LOC_Os03g08770, LOC_Os09g06740, LOC_Os07g07340, LOC_Os04g01590, LOC_Os04g54630, LOC_Os08g27630, LOC_Os02g28100, LOC_Os02g50780, LOC_Os10g34820, LOC_Os11g36440, LOC_Os04g57360, LOC_Os04g21650, LOC_Os12g35280, LOC_Os04g51330, LOC_Os04g31610, LOC_Os05g45950, LOC_Os06g30860, LOC_Os12g31000,
LOC_Os02g45410, LOC_Os05g32680, LOC_Os10g25680, LOC_Os02g41980, LOC_Os12g42700, LOC_Os03g15760, LOC_Os08g05450, LOC_Os07g48210, LOC_Os06g28950, LOC_Os01g38980, LOC_Os01g56940, LOC_Os07g06130, LOC_Os09g38080, LOC_Os10g01470, LOC_Os03g30620, LOC_Os01g01810, LOC_Os03g50450, LOC_Os05g12490, LOC_Os10g03700, LOC_Os08g35130, LOC_Os01g23770, LOC_Os09g03790, LOC_Os02g10090, LOC_Os11g36030, LOC_Os10g10890,
LOC_Os01g47270, LOC_Os03g55880, LOC_Os12g13590, LOC_Os09g13710, LOC_Os05g07850, LOC_Os05g51690, LOC_Os07g22240, LOC_Os07g44970, LOC_Os09g04360, LOC_Os06g15980, LOC_Os05g32660, LOC_Os11g47480, LOC_Os09g25740, LOC_Os07g16930, LOC_Os05g51540, LOC_Os04g32330, LOC_Os10g37079, LOC_Os03g36370, LOC_Os11g37980, LOC_Os11g27680, LOC_Os03g25690, LOC_Os04g40720, LOC_Os08g07350, LOC_Os02g01740, LOC_Os02g35090,
LOC_Os03g07260, LOC_Os07g14080, LOC_Os01g55840, LOC_Os03g60620, LOC_Os11g09310, LOC_Os05g38980, LOC_Os07g38880, LOC_Os03g47930, LOC_Os04g54980, LOC_Os01g64990, LOC_Os05g31744, LOC_Os11g38330, LOC_Os07g18860, LOC_Os04g08034, LOC_Os05g08100, LOC_Os12g15505, LOC_Os10g19820, LOC_Os06g44770, LOC_Os12g15270, LOC_Os02g27100, LOC_Os04g41320, LOC_Os04g30460, LOC_Os10g29530, LOC_Os02g32200, LOC_Os02g13520,
LOC_Os12g35710, LOC_Os10g31300, LOC_Os01g55140, LOC_Os05g39600, LOC_Os06g41900, LOC_Os03g30680, LOC_Os06g46500, LOC_Os05g51470, LOC_Os05g01020, LOC_Os04g08776, LOC_Os02g58510, LOC_Os01g61260, LOC_Os06g33880, LOC_Os06g49690, LOC_Os05g20440, LOC_Os07g40540, LOC_Os02g55720, LOC_Os01g72820, LOC_Os10g02900, LOC_Os12g24630, LOC_Os12g09230, LOC_Os02g51050, LOC_Os02g56540, LOC_Os01g71080, LOC_Os12g27025,
LOC_Os08g02370, LOC_Os08g02460, LOC_Os12g31090, LOC_Os01g15350, LOC_Os09g38520, LOC_Os05g20350, LOC_Os08g19800, LOC_Os07g38020, LOC_Os12g27280, LOC_Os04g13980, LOC_Os03g25550, LOC_Os08g44450, LOC_Os02g18870, LOC_Os06g39650, LOC_Os02g49130, LOC_Os04g30990, LOC_Os06g17610, LOC_Os02g18064, LOC_Os05g23670, LOC_Os10g41200, LOC_Os11g36430, LOC_Os09g26330, LOC_Os10g07340, LOC_Os09g02170, LOC_Os07g36400,
LOC_Os08g01650, LOC_Os03g63670, LOC_Os02g33540, LOC_Os12g14374, LOC_Os11g36210, LOC_Os10g11550, LOC_Os03g16230, LOC_Os12g30880, LOC_Os11g01100, LOC_Os02g22510, LOC_Os09g02630, LOC_Os04g20240, LOC_Os01g24650, LOC_Os11g17130, LOC_Os06g43890, LOC_Os09g03370, LOC_Os11g18947, LOC_Os06g03230, LOC_Os05g42180, LOC_Os05g30240, LOC_Os09g20650, LOC_Os10g27480, LOC_Os01g47300, LOC_Os02g33290, LOC_Os05g35940,
LOC_Os07g48520, LOC_Os11g06680, LOC_Os12g30310, LOC_Os01g54510, LOC_Os07g12110, LOC_Os07g09040, LOC_Os05g25914, LOC_Os02g43930, LOC_Os08g10244, LOC_Os06g20130, LOC_Os07g05020, LOC_Os01g45870, LOC_Os01g73700, LOC_Os11g34910, LOC_Os03g40084, LOC_Os04g31370, LOC_Os07g10230, LOC_Os08g22790, LOC_Os07g48610, LOC_Os01g14440, LOC_Os12g05990, LOC_Os12g13150, LOC_Os01g42620, LOC_Os10g01810, LOC_Os08g02410,
LOC_Os09g24200, LOC_Os10g30080, LOC_Os07g23200, LOC_Os12g30040, LOC_Os09g28560, LOC_Os01g14900, LOC_Os08g03570, LOC_Os10g18350, LOC_Os04g08650, LOC_Os07g38170, LOC_Os05g45730, LOC_Os11g25480, LOC_Os01g08550, LOC_Os06g29370, LOC_Os11g46060, LOC_Os11g22890, LOC_Os01g03970, LOC_Os01g10610, LOC_Os01g43790, LOC_Os01g60450, LOC_Os12g29980, LOC_Os03g56100, LOC_Os03g57040, LOC_Os02g37610, LOC_Os10g36810,
LOC_Os07g34120, LOC_Os08g30240, LOC_Os11g29480, LOC_Os04g16850, LOC_Os05g45430, LOC_Os05g26049, LOC_Os01g43060, LOC_Os03g52290, LOC_Os02g54910, LOC_Os09g26050, LOC_Os01g09850, LOC_Os01g08470, LOC_Os01g17020, LOC_Os01g58610, LOC_Os05g48130, LOC_Os07g43070, LOC_Os01g18160, LOC_Os09g13760, LOC_Os12g17860, LOC_Os10g29090, LOC_Os12g30380, LOC_Os05g38820, LOC_Os05g51020, LOC_Os11g30484, LOC_Os03g24870,
LOC_Os01g55400, LOC_Os03g27950, ChrSy.fgenesh.gene.74, LOC_Os01g01420, LOC_Os06g04390, LOC_Os05g29710, LOC_Os02g16450, LOC_Os08g41810, LOC_Os01g65780, LOC_Os03g43840, LOC_Os06g13710, LOC_Os09g09010, LOC_Os06g46260, LOC_Os01g33160, LOC_Os12g30340, LOC_Os05g50000, LOC_Os05g19250, LOC_Os06g23960, LOC_Os09g30270, LOC_Os10g21254, LOC_Os03g07600, LOC_Os02g41850, LOC_Os01g18390, LOC_Os09g13600, LOC_Os07g01020,
LOC_Os03g64310, LOC_Os07g30760, LOC_Os06g41630, LOC_Os06g06680, LOC_Os11g35200, LOC_Os05g14030, LOC_Os10g25800, LOC_Os09g39760, LOC_Os01g45160, LOC_Os04g07850, LOC_Os02g20170, LOC_Os01g35110, LOC_Os03g49000, LOC_Os05g04750, LOC_Os06g41720, LOC_Os03g05300, LOC_Os05g02500, LOC_Os03g06210, LOC_Os03g22840, LOC_Os06g09698, LOC_Os12g39120, LOC_Os05g32440, LOC_Os05g32100, LOC_Os03g30320, LOC_Os12g29580,
LOC_Os11g35240, LOC_Os11g35030, LOC_Os02g52790, LOC_Os10g16390, LOC_Os01g68390, LOC_Os03g61410, LOC_Os04g57730, LOC_Os02g10200, LOC_Os08g16559, LOC_Os06g11290, LOC_Os12g30555, LOC_Os10g33960, LOC_Os07g31650, LOC_Os03g11660, LOC_Os05g42980, LOC_Os06g41060, LOC_Os10g01950, LOC_Os03g17860, LOC_Os12g41630, LOC_Os07g36180, LOC_Os08g27880, LOC_Os02g21260, LOC_Os04g54070, LOC_Os08g29500, LOC_Os03g61690,
LOC_Os10g25090, LOC_Os06g30310, LOC_Os07g39850, LOC_Os06g51220, LOC_Os07g38210, LOC_Os09g37860, LOC_Os02g38790, LOC_Os03g37270, LOC_Os01g72970, LOC_Os02g10150, LOC_Os02g16350, LOC_Os11g31400, LOC_Os01g63620, LOC_Os07g28880, LOC_Os03g21850, LOC_Os07g15440, LOC_Os04g11980, LOC_Os06g10900, LOC_Os09g15720, LOC_Os10g30670, LOC_Os04g08480, LOC_Os07g07709, LOC_Os12g01380, LOC_Os08g24740, LOC_Os09g12440,
LOC_Os07g05520, LOC_Os10g06970, LOC_Os01g18870, LOC_Os07g03650, LOC_Os06g45000, LOC_Os03g36460, LOC_Os10g32550, LOC_Os12g32950, LOC_Os06g37200, LOC_Os07g32460, LOC_Os03g59700, LOC_Os06g25130, LOC_Os01g56160, LOC_Os04g39410, LOC_Os06g20170, LOC_Os04g28990, LOC_Os07g40320, LOC_Os03g30780, LOC_Os09g03620, LOC_Os12g20390, LOC_Os01g10780, LOC_Os08g44260, LOC_Os03g12620, LOC_Os03g45210, LOC_Os03g41750,
LOC_Os12g38310, LOC_Os01g68830, LOC_Os05g19520, LOC_Os05g32370, LOC_Os05g48360, LOC_Os07g22710, LOC_Os11g19400, LOC_Os03g47650, LOC_Os02g01490, LOC_Os01g33615, LOC_Os01g36600, LOC_Os06g06330, LOC_Os04g01970, LOC_Os07g40820, LOC_Os02g37850, LOC_Os01g56130, LOC_Os03g37250, LOC_Os04g11140, LOC_Os08g22354, LOC_Os05g31480, LOC_Os10g37960, LOC_Os04g25740, LOC_Os04g04010, LOC_Os03g46230, LOC_Os02g04120,
LOC_Os04g47020, LOC_Os05g47490, LOC_Os05g20470, LOC_Os03g18930, LOC_Os10g40400, LOC_Os07g43340, LOC_Os05g39370, LOC_Os08g07090, LOC_Os05g37140, LOC_Os07g14400, LOC_Os02g50600, LOC_Os04g59140, LOC_Os07g44000, LOC_Os05g44780, LOC_Os07g17340, LOC_Os02g22810, LOC_Os12g29860, LOC_Os02g15760, LOC_Os02g50070, LOC_Os03g55090, LOC_Os06g03270, LOC_Os08g19110, LOC_Os10g24010, LOC_Os03g59550, LOC_Os01g05050,
LOC_Os11g32470, LOC_Os12g35600, LOC_Os07g06345, LOC_Os02g58250, LOC_Os01g26150, LOC_Os03g55480, LOC_Os08g01700, LOC_Os11g27470, LOC_Os09g28580, LOC_Os11g46820, LOC_Os01g43330, LOC_Os06g01830, LOC_Os08g08890, LOC_Os09g10370, LOC_Os08g04110, LOC_Os10g31050, LOC_Os02g53520, LOC_Os01g34860, LOC_Os01g09770, LOC_Os02g48540, LOC_Os12g05180, LOC_Os11g15320, LOC_Os06g51460, LOC_Os08g24960, LOC_Os05g34010,
LOC_Os02g19050, LOC_Os05g05810, LOC_Os03g57290, LOC_Os04g43490, LOC_Os03g13390, LOC_Os01g24480, LOC_Os09g13740, LOC_Os11g07430, LOC_Os02g50330, LOC_Os03g63940, LOC_Os06g05424, LOC_Os01g45260, LOC_Os04g40640, LOC_Os12g36030, LOC_Os07g37330, LOC_Os12g14764, LOC_Os07g02840, LOC_Os03g34310, ChrSy.fgenesh.gene.78, LOC_Os09g27570, LOC_Os01g18720, LOC_Os09g05030, LOC_Os06g34420, LOC_Os04g19050, LOC_Os03g19520,
LOC_Os04g54240, LOC_Os05g51940, LOC_Os02g28860, LOC_Os03g32030, LOC_Os05g28930, LOC_Os02g28230, LOC_Os08g40610, LOC_Os02g30320, LOC_Os12g33210, LOC_Os03g22500, LOC_Os07g24630, LOC_Os10g39820, LOC_Os02g53000, LOC_Os07g27230, LOC_Os01g48210, LOC_Os12g42290, LOC_Os03g04140, LOC_Os05g41150, LOC_Os02g17490, LOC_Os05g43230, LOC_Os03g18230, LOC_Os05g43040, LOC_Os05g25930, LOC_Os04g42870, LOC_Os01g16650,
LOC_Os06g07320, LOC_Os06g45890, LOC_Os06g41384, LOC_Os05g32960, LOC_Os04g25330, LOC_Os04g46920, LOC_Os10g28260, LOC_Os12g44160, LOC_Os09g02900, LOC_Os11g10780, LOC_Os02g49550, LOC_Os05g36320, LOC_Os05g46930, LOC_Os07g33330, LOC_Os04g53195, LOC_Os03g25270, LOC_Os05g45210, LOC_Os11g07500, LOC_Os06g15130, LOC_Os05g08560, LOC_Os03g55760, LOC_Os09g00999, LOC_Os05g49180, LOC_Os10g02350, LOC_Os04g10460,
LOC_Os03g47022, LOC_Os05g43380, LOC_Os08g12350, LOC_Os11g34260, LOC_Os09g36450, LOC_Os01g03330, LOC_Os07g44060, LOC_Os11g04690, LOC_Os03g45260, LOC_Os06g06880, LOC_Os03g53670, LOC_Os07g48320, LOC_Os03g41170, LOC_Os06g24690, LOC_Os12g40800, LOC_Os07g19400, LOC_Os02g14480, LOC_Os09g03780, LOC_Os07g27480, LOC_Os01g12500, LOC_Os01g56150, LOC_Os02g08370, LOC_Os06g10450, LOC_Os08g32400, LOC_Os03g59480,
LOC_Os05g49120, LOC_Os08g36390, LOC_Os07g42270, LOC_Os01g15330, LOC_Os12g40850, LOC_Os03g29980, LOC_Os03g26044, LOC_Os12g24640, LOC_Os03g07480, LOC_Os09g28930, LOC_Os05g19710, LOC_Os07g45074, LOC_Os01g22490, LOC_Os05g09430, LOC_Os09g28330, LOC_Os06g35790, LOC_Os03g56060, LOC_Os06g06240, LOC_Os08g32600, LOC_Os01g46710, LOC_Os07g04180, LOC_Os10g39880, LOC_Os02g51320, LOC_Os01g03650, LOC_Os05g39510,
LOC_Os06g30420, LOC_Os02g37880, LOC_Os09g20990, LOC_Os05g23520, LOC_Os08g02680, LOC_Os04g31804, LOC_Os03g04560, LOC_Os03g17330, LOC_Os05g34020, LOC_Os07g39380, LOC_Os06g15240, LOC_Os10g03630, LOC_Os12g08120, LOC_Os03g10140, LOC_Os07g09660, LOC_Os03g13480, LOC_Os12g26530, LOC_Os09g36000, LOC_Os06g45250, LOC_Os09g28940, LOC_Os04g33970, LOC_Os12g22680, LOC_Os08g33460, LOC_Os07g42080, LOC_Os05g05960,
LOC_Os01g05120, LOC_Os09g16010, LOC_Os07g48870, LOC_Os01g26920, LOC_Os12g21870, LOC_Os12g16320, LOC_Os05g45360, LOC_Os04g07380, LOC_Os01g46290, LOC_Os03g06250, LOC_Os01g48990, LOC_Os08g12850, LOC_Os01g31124, LOC_Os12g36710, LOC_Os02g18650, LOC_Os10g40270, LOC_Os02g56600, LOC_Os02g56770, LOC_Os10g32560, LOC_Os10g26610, LOC_Os09g14320, LOC_Os11g04070, LOC_Os03g02260, LOC_Os12g09580, LOC_Os02g06220,
LOC_Os04g03510, LOC_Os07g32774, LOC_Os05g36250, LOC_Os09g24690, LOC_Os08g08970, LOC_Os01g40250, LOC_Os12g05210, LOC_Os02g14670, LOC_Os03g12810, LOC_Os05g28760, LOC_Os03g51760, LOC_Os10g39950, LOC_Os02g54640, LOC_Os01g43300, LOC_Os03g16130, LOC_Os05g45860, LOC_Os02g21310, LOC_Os09g04290, LOC_Os02g35910, LOC_Os02g43230, LOC_Os01g12740, LOC_Os06g38130, LOC_Os05g15240, LOC_Os09g08670, LOC_Os02g32530,
LOC_Os04g06020, LOC_Os07g42260, LOC_Os04g01240, LOC_Os09g35700, LOC_Os10g21360, LOC_Os07g02950, LOC_Os09g24490, LOC_Os04g05910, LOC_Os03g12580, LOC_Os04g27330, LOC_Os12g13174, LOC_Os07g17070, LOC_Os01g23390, LOC_Os08g39050, LOC_Os05g23550, LOC_Os03g53770, LOC_Os02g48530, LOC_Os05g42080, LOC_Os01g27250, LOC_Os03g18770, LOC_Os01g10880, LOC_Os08g02080, LOC_Os06g22360, LOC_Os02g12630, LOC_Os07g29240,
LOC_Os12g07650, LOC_Os06g41750, LOC_Os01g56340, LOC_Os11g17450, LOC_Os04g49000, LOC_Os03g44159, LOC_Os04g34450, LOC_Os02g03010, LOC_Os06g50679, LOC_Os04g44750, LOC_Os06g04500, LOC_Os12g38180, LOC_Os06g31950, LOC_Os01g73530, LOC_Os01g45914, LOC_Os05g39200, LOC_Os04g20164, LOC_Os06g48220, LOC_Os01g11670, LOC_Os11g36340, LOC_Os06g34830, LOC_Os02g27570, LOC_Os11g47442, LOC_Os03g24750, LOC_Os03g58204,
LOC_Os11g36670, LOC_Os12g41320, LOC_Os01g04750, LOC_Os07g30180, LOC_Os02g22800, LOC_Os10g12160, LOC_Os01g30990, LOC_Os07g17930, LOC_Os08g24230, LOC_Os09g26240, LOC_Os06g31290, LOC_Os10g37340, LOC_Os07g37540, LOC_Os12g09600, LOC_Os01g58430, LOC_Os03g63000, LOC_Os09g36670, LOC_Os01g58049, LOC_Os04g32550, LOC_Os03g27200, LOC_Os02g48230, LOC_Os12g38620, LOC_Os07g14590, LOC_Os01g66530, LOC_Os03g06240,
LOC_Os06g47540, LOC_Os06g45930, LOC_Os02g20394, LOC_Os12g22820, LOC_Os08g08860, LOC_Os07g44290, LOC_Os06g51250, LOC_Os06g46000, LOC_Os06g21610, LOC_Os05g27380, LOC_Os01g01670, LOC_Os07g45350, LOC_Os10g35444, LOC_Os04g23580, LOC_Os04g52240, LOC_Os09g13160, LOC_Os03g48200, LOC_Os09g16250, LOC_Os04g46380, LOC_Os02g31074, LOC_Os12g02094, LOC_Os12g41300, LOC_Os10g21700, LOC_Os01g45380, LOC_Os08g23230,
LOC_Os02g22630, LOC_Os06g45100, LOC_Os02g36130, LOC_Os06g49540, LOC_Os03g08740, LOC_Os01g01850, LOC_Os07g27450, LOC_Os09g32920, LOC_Os06g50360, LOC_Os02g14180, LOC_Os04g40030, LOC_Os11g34250, LOC_Os04g18590, LOC_Os12g06890, LOC_Os01g02160, LOC_Os10g06490, LOC_Os07g25410, LOC_Os08g45200, LOC_Os01g59510, LOC_Os05g03760, LOC_Os09g32580, LOC_Os04g23500, LOC_Os01g15170, LOC_Os06g07280, LOC_Os10g10744
